# Quorum sensing - Phaeobacter gallaeciensis DSM 26640
KEGG pathway pgd02024
Organism: Phaeobacter gallaeciensis DSM 26640 (Prokaryotes > Bacteria > Alphaproteobacteria > Phaeobacter)
Genes are placed on KEGG's reference pathway by orthology. The organism may not use every step.
Class: Cellular Processes > Cellular community - prokaryotes

Quorum sensing (QS) is a regulatory system that allows bacteria to share information about cell density and adjust gene expression accordingly. All QS bacteria produce and release chemical signal molecules called autoinducers (AIs) that increase in concentration as a function of cell density. The most commonly studied AIs belong to one of the following three categories: acylated homoserine lactones, also referred to as AI-1, used by Gram-negative bacteria; peptide signals, used by Gram-positive bacteria; and AI-2, used by both Gram-negative and Gram-positive bacteria. QS can be divided into at least 4 steps: production of AIs by the bacterial cell; release of AIs, either actively or passively, into the surrounding environment; recognition of AIs by specific receptors; and leading to changes in gene regulation once they exceed a threshold concentration. The processes controlled by QS include virulence, competence, conjugation, antibiotic production, motility, sporulation, and biofilm formation.

Interactions and regulation (reference wiring, genes placed by orthology):
- Key: -> activation, -| inhibition, => induced expression, =| repressed expression, --- binding, -+- dissociation, ..> indirect effect, -/- lost interaction, ... state change.
- Gal_03113 [raiI] is linked to Gal_03114 [raiR] via N-Hexanoyl-L-homoserine lactone/N-Heptanoylhomoserine lactone/N-Octanoyl-L-homoserine lactone
- Gal_03114 [raiR] => Gal_03113 [raiI]
- Gal_01022 [crp] => Gal_03922 [zur]/Gal_03942 [zur]

Genes:
- Gal_01917: RNA-binding protein Hfq [K03666]
- Gal_01657: anthranilate synthase component I [K01657; EC 4.1.3.27]
- Gal_01655: glutamine amidotransferase of anthranilate synthase or aminodeoxychorismate synthase [K01658; EC 4.1.3.27]
- Gal_01816: 3-deoxy-D-arabinoheptulosonate-7-phosphate synthase [K01626; EC 2.5.1.54]
- Gal_04459: Response regulator [K07782]
- Gal_03113: N-acyl-L-homoserine lactone synthetase [K20249; EC 2.3.1.184]
- Gal_03114: Response regulator [K25873]
- Gal_01423: Spermidine/putrescine-binding protein periplasmic protein [K02055]
- Gal_03505: Spermidine/putrescine-binding protein periplasmic protein [K02055]
- Gal_01421: ABC-type spermidine/putrescine transport system, permease component II [K02053]
- Gal_03503: ABC-type spermidine/putrescine transport system, permease component II [K02053]
- Gal_01422: ABC-type spermidine/putrescine transport system, permease component I [K02054]
- Gal_03504: ABC-type spermidine/putrescine transport system, permease component I [K02054]
- Gal_01424: spermidine/putrescine ABC transporter ATP-binding protein subunit [K02052]
- Gal_03506: spermidine/putrescine ABC transporter ATP-binding protein subunit [K02052]
- Gal_00107: amino acid/amide ABC transporter substrate-binding protein, HAAT family [K01999]
- Gal_01813: amino acid/amide ABC transporter substrate-binding protein, HAAT family [K01999]
- Gal_01686: amino acid/amide ABC transporter substrate-binding protein, HAAT family [K01999]
- Gal_03284: amino acid/amide ABC transporter substrate-binding protein, HAAT family [K01999]
- Gal_04189: amino acid/amide ABC transporter substrate-binding protein, HAAT family [K01999]
- Gal_03318: amino acid/amide ABC transporter substrate-binding protein, HAAT family [K01999]
- Gal_02138: amino acid/amide ABC transporter substrate-binding protein, HAAT family [K01999]
- Gal_03242: amino acid/amide ABC transporter substrate-binding protein, HAAT family [K01999]
- Gal_00104: amino acid/amide ABC transporter membrane protein 1, HAAT family [K01997]
- Gal_01809: amino acid/amide ABC transporter membrane protein 1, HAAT family [K01997]
- Gal_01687: amino acid/amide ABC transporter membrane protein 1, HAAT family [K01997]
- Gal_03247: amino acid/amide ABC transporter membrane protein 1, HAAT family [K01997]
- Gal_03283: amino acid/amide ABC transporter membrane protein 1, HAAT family [K01997]
- Gal_04186: amino acid/amide ABC transporter membrane protein 1, HAAT family [K01997]
- Gal_03322: amino acid/amide ABC transporter membrane protein 1, HAAT family [K01997]
- Gal_02139: amino acid/amide ABC transporter membrane protein 1, HAAT family [K01997]
- Gal_00103: amino acid/amide ABC transporter membrane protein 2, HAAT family [K01998]
- Gal_01808: amino acid/amide ABC transporter membrane protein 2, HAAT family [K01998]
- Gal_01688: amino acid/amide ABC transporter membrane protein 2, HAAT family [K01998]
- Gal_03246: amino acid/amide ABC transporter membrane protein 2, HAAT family [K01998]
- Gal_03282: ABC-type branched-chain amino acid transport system, permease component [K01998]
- Gal_03319: amino acid/amide ABC transporter membrane protein 2, HAAT family [K01998]
- Gal_04185: amino acid/amide ABC transporter membrane protein 2, HAAT family [K01998]
- Gal_00106: amino acid/amide ABC transporter ATP-binding protein 1, HAAT family [K01995]
- Gal_01812: amino acid/amide ABC transporter ATP-binding protein 1, HAAT family [K01995]
- Gal_01689: amino acid/amide ABC transporter ATP-binding protein 1, HAAT family [K01995]
- Gal_02141: amino acid/amide ABC transporter ATP-binding protein 1, HAAT family [K01995]
- Gal_03245: amino acid/amide ABC transporter ATP-binding protein 1, HAAT family [K01995]
- Gal_03281: amino acid/amide ABC transporter ATP-binding protein 1, HAAT family [K01995]
- Gal_04188: amino acid/amide ABC transporter ATP-binding protein 1, HAAT family [K01995]
- Gal_03323: amino acid/amide ABC transporter ATP-binding protein 1, HAAT family [K01995]
- Gal_00105: amino acid/amide ABC transporter ATP-binding protein 2, HAAT family [K01996]
- Gal_01811: amino acid/amide ABC transporter ATP-binding protein 2, HAAT family [K01996]
- Gal_01690: amino acid/amide ABC transporter ATP-binding protein 2, HAAT family [K01996]
- Gal_02142: amino acid/amide ABC transporter ATP-binding protein 2, HAAT family [K01996]
- Gal_03244: amino acid/amide ABC transporter ATP-binding protein 2, HAAT family [K01996]
- Gal_03280: amino acid/amide ABC transporter ATP-binding protein 2, HAAT family [K01996]
- Gal_03317: amino acid/amide ABC transporter ATP-binding protein 2, HAAT family [K01996]
- Gal_04187: amino acid/amide ABC transporter ATP-binding protein 2, HAAT family [K01996]
- Gal_03260: Bacterial Ig-like domain protein (group 3)/Putative flagellar system-associated repeat protein [K20276]
- Gal_03243: Long-chain acyl-CoA synthetase (AMP-forming) [K01897; EC 6.2.1.3]
- Gal_03324: Long-chain acyl-CoA synthetase (AMP-forming) [K01897; EC 6.2.1.3]
- Gal_03086: Acyl-CoA synthetase (AMP-forming)/AMP-acid ligase II [K01897; EC 6.2.1.3]
- Gal_01022: cAMP-binding protein [K10914]
- Gal_03922: Fe2+/Zn2+ uptake regulation protein [K09823]
- Gal_03942: Fe2+/Zn2+ uptake regulation protein [K09823]
- Gal_03393: GTP cyclohydrolase II [K01497; EC 3.5.4.25]
- Gal_02604: riboflavin biosynthesis protein RibD [K11752; EC 3.5.4.26, 1.1.1.193]
- Gal_01985: ABC-type dipeptide transport system, periplasmic component [K02035]
- Gal_01157: ABC-type dipeptide transport system, periplasmic component [K02035]
- Gal_01186: ABC-type dipeptide transport system, periplasmic component [K02035]
- Gal_00579: ABC-type dipeptide transport system, periplasmic component [K02035]
- Gal_01901: ABC-type oligopeptide transport system, periplasmic component [K02035]
- Gal_00042: ABC-type dipeptide transport system, periplasmic component [K02035]
- Gal_01716: ABC-type dipeptide transport system, periplasmic component [K02035]
- Gal_03808: ABC-type dipeptide transport system, periplasmic component [K02035]
- Gal_03825: ABC-type dipeptide transport system, periplasmic component [K02035]
- Gal_03753: ABC-type dipeptide transport system, periplasmic component [K02035]
- Gal_02824: ABC-type dipeptide transport system, periplasmic component [K02035]
- Gal_03057: ABC-type dipeptide transport system, periplasmic component [K02035]
- Gal_02480: ABC-type dipeptide transport system, periplasmic component [K02035]
- Gal_03534: Bacterial extracellular solute-binding protein, family 5 Middle [K02035]
- Gal_01986: ABC-type dipeptide/oligopeptide/nickel transport system, permease component [K02033]
- Gal_01156: ABC-type dipeptide/oligopeptide/nickel transport system, permease component [K02033]
- Gal_01185: ABC-type dipeptide/oligopeptide/nickel transport system, permease component [K02033]
- Gal_00581: ABC-type dipeptide/oligopeptide/nickel transport system, permease component [K02033]
- Gal_00040: ABC-type dipeptide/oligopeptide/nickel transport system, permease component [K02033]
- Gal_01715: ABC-type dipeptide/oligopeptide/nickel transport system, permease component [K02033]
- Gal_03809: ABC-type dipeptide/oligopeptide/nickel transport system, permease component [K02033]
- Gal_03824: ABC-type dipeptide/oligopeptide/nickel transport system, permease component [K02033]
- Gal_03754: ABC-type dipeptide/oligopeptide/nickel transport system, permease component [K02033]
- Gal_03058: ABC-type dipeptide/oligopeptide/nickel transport system, permease component [K02033]
- Gal_02821: ABC-type dipeptide/oligopeptide/nickel transport system, permease component [K02033]
- Gal_02481: ABC-type dipeptide/oligopeptide/nickel transport system, permease component [K02033]
- Gal_01987: ABC-type dipeptide/oligopeptide/nickel transport system, permease component [K02034]
- Gal_01155: ABC-type dipeptide/oligopeptide/nickel transport system, permease component [K02034]
- Gal_01184: ABC-type dipeptide/oligopeptide/nickel transport system, permease component [K02034]
- Gal_00582: ABC-type dipeptide/oligopeptide/nickel transport system, permease component [K02034]
- Gal_00039: ABC-type dipeptide/oligopeptide/nickel transport system, permease component [K02034]
- Gal_01714: ABC-type dipeptide/oligopeptide/nickel transport system, permease component [K02034]
- Gal_03810: ABC-type dipeptide/oligopeptide/nickel transport system, permease component [K02034]
- Gal_03823: ABC-type dipeptide/oligopeptide/nickel transport system, permease component [K02034]
- Gal_03755: ABC-type dipeptide/oligopeptide/nickel transport system, permease component [K02034]
- Gal_03059: ABC-type dipeptide/oligopeptide/nickel transport system, permease component [K02034]
- Gal_02820: ABC-type dipeptide/oligopeptide/nickel transport system, permease component [K02034]
- Gal_02482: ABC-type dipeptide/oligopeptide/nickel transport system, permease component [K02034]
- Gal_01988: oligopeptide/dipeptide ABC transporter, ATP-binding protein [K02031]
- Gal_00583: ABC-type dipeptide/oligopeptide/nickel transport system, ATPase component [K02031]
- Gal_01713: ABC-type dipeptide/oligopeptide/nickel transport system, ATPase component [K02031]
- Gal_02823: ATPase component of various ABC-type transport system [K02031]
- Gal_01154: oligopeptide/dipeptide ABC transporter, ATP-binding protein [K02031]
- Gal_01183: ATPase component of various ABC-type transport system [K02031]
- Gal_00038: ATPase component of various ABC-type transport system [K02031]
- Gal_03811: ATPase component of various ABC-type transport system [K02031]
- Gal_03822: oligopeptide/dipeptide ABC transporter, ATP-binding protein [K02031]
- Gal_03056: ATPase component of various ABC-type transport system [K02031]
- Gal_03756: oligopeptide/dipeptide ABC transporter, ATP-binding protein [K02031]
- Gal_02479: ATPase component of various ABC-type transport system [K02031]
- Gal_03821: oligopeptide/dipeptide ABC transporter, ATP-binding protein [K02032]
- Gal_03757: oligopeptide/dipeptide ABC transporter, ATP-binding protein [K02032]
- Gal_01712: ABC-type dipeptide/oligopeptide/nickel transport system, ATPase component [K02032]
- Gal_00344: membrane protein insertase, YidC/Oxa1 family [K03217]
- Gal_00271: preprotein translocase, SecE subunit, bacterial [K03073]
- Gal_01002: protein translocase, SecG subunit [K03075]
- Gal_00320: protein translocase subunit secY/sec61 alpha [K03076]
- Gal_01500: protein translocase subunit yajC [K03210]
- Gal_03525: preprotein translocase, SecA subunit [K03070; EC 7.4.2.8]
- Gal_01033: signal recognition particle-docking protein FtsY [K03110]
- Gal_03586: protein translocase subunit secB [K03071]
- Gal_00195: signal recognition particle subunit FFH/SRP54 (srp54) [K03106; EC 3.6.5.4]
